Organism: Marinobacter excellens LAMA 842. Proteins placed by automatic annotation (unreviewed entries).

Sub-pathway: pyridoxine 5'-phosphate from D-erythrose 4-phosphate
Step 2 of 5: 4-phosphoerythronate dehydrogenase (EC 1.1.1.290). Genes: pdxB (J122_522, A0A137SGW0)
  4-phospho-D-erythronate + NAD(+) = (R)-3-hydroxy-2-oxo-4-phosphooxybutanoate + NADH + H(+) [RHEA:18829]
Step 3 of 5: phosphoserine transaminase (EC 2.6.1.52). Genes: serC (J122_2791, A0A137S7L6)
  4-(phosphooxy)-L-threonine + 2-oxoglutarate = (R)-3-hydroxy-2-oxo-4-phosphooxybutanoate + L-glutamate [RHEA:16573]
  O-phospho-L-serine + 2-oxoglutarate = 3-phosphooxypyruvate + L-glutamate [RHEA:14329]
Step 4 of 5: 4-hydroxythreonine-4-phosphate dehydrogenase (EC 1.1.1.262). Genes: pdxA (J122_248, A0A137SIE6)
  4-(phosphooxy)-L-threonine + NAD(+) = 3-amino-2-oxopropyl phosphate + CO2 + NADH [RHEA:32275]
Step 5 of 5: pyridoxine 5'-phosphate synthase (EC 2.6.99.2). Genes: pdxJ (J122_2211, A0A137SB17)
  3-amino-2-oxopropyl phosphate + 1-deoxy-D-xylulose 5-phosphate = pyridoxine 5'-phosphate + phosphate + 2 H2O + H(+) [RHEA:15265]

Pathway: pyridoxine 5'-phosphate biosynthesis (cofactor biosynthesis) in Marinobacter excellens LAMA 842.
